Phospholipid metabolism in Sulfidibacter corallicola

Class: Lipid metabolism. Proteins placed by automatic annotation (unreviewed entries).

Member: acyl phosphate:glycerol-3-phosphate acyltransferase (EC 2.3.1.275). Genes: plsY (J3U87_08225, A0A8A4TSF3)
  an acyl phosphate + sn-glycerol 3-phosphate = a 1-acyl-sn-glycero-3-phosphate + phosphate [RHEA:34075]
